One subsystem of AGORA2 Aliivibrio salmonicida LFI1238, a genome-scale metabolic model of Aliivibrio salmonicida LFI1238, version 2.01: 14 reactions and 24 genes.

- N-acetyl-D-glucosamine 6-phosphate(2-) + H2O -> Acetate + D-Glucosamine 6-phosphate in the cytosol. N-Acetylglucosamine-6-Phosphate Deacetylase (EC 3.5.1.25), encoded by Aliivibrio_salmonicida_LFI1238__.RAST.CDS.878.
- D-Glucosamine 6-phosphate + H2O -> D-Fructose 6-phosphate + Ammonium in the cytosol. Glucosamine-6-Phosphate Deaminase (EC 3.5.99.6), encoded by Aliivibrio_salmonicida_LFI1238__.RAST.CDS.2976.
- D-Fructose 6-phosphate + L-glutamine -> D-Glucosamine 6-phosphate + L-glutamate in the cytosol. Glutamine-Fructose-6-Phosphate Transaminase (EC 2.6.1.16), encoded by Aliivibrio_salmonicida_LFI1238__.RAST.CDS.2986.
- N,N-diacetylchitobiose + H2O <-> 2 N-acetyl-D-glucosamine in the cytosol. Hexosaminidase (EC 3.2.1.52), encoded by Aliivibrio_salmonicida_LFI1238__.RAST.CDS.3161 or Aliivibrio_salmonicida_LFI1238__.RAST.CDS.3307.
- N-Acetyl-D-glucosamine 1-phosphate + H+ + UTP -> Diphosphate + UDP-N-acetyl-alpha-D-glucosamine(2-) in the cytosol. UDP-N-Acetylglucosamine Diphosphorylase (EC 2.7.7.23), encoded by Aliivibrio_salmonicida_LFI1238__.RAST.CDS.3238 and Aliivibrio_salmonicida_LFI1238__.RAST.CDS.3238.
- UDP-N-acetyl-alpha-D-glucosamine(2-) <-> UDP-N-acetyl-D-mannosamine in the cytosol. UDP-N-acetylglucosamine 2-epimerase (EC 5.1.3.14), encoded by Aliivibrio_salmonicida_LFI1238__.RAST.CDS.272 or Aliivibrio_salmonicida_LFI1238__.RAST.CDS.3186 or Aliivibrio_salmonicida_LFI1238__.RAST.CDS.184.
- H2O + UDP-N-acetyl-alpha-D-glucosamine(2-) <-> N-acetyl-D-mannosamine + H+ + UDP in the cytosol. UDP-N-acetyl-D-glucosamine 2-epimerase (Hydrolysis) (EC 3.2.1.183, 5.1.3.14, 5.1.3.7), encoded by Aliivibrio_salmonicida_LFI1238__.RAST.CDS.3186 or Aliivibrio_salmonicida_LFI1238__.RAST.CDS.272 or Aliivibrio_salmonicida_LFI1238__.RAST.CDS.184.
- N-acetyl-D-mannosamine + H2O + Phosphoenolpyruvate -> N-acetylneuraminate + phosphate in the cytosol. N-acetylneuraminate synthase (EC 2.5.1.56, 4.1.3.19), encoded by Aliivibrio_salmonicida_LFI1238__.RAST.CDS.3184 or Aliivibrio_salmonicida_LFI1238__.RAST.CDS.273 or Aliivibrio_salmonicida_LFI1238__.RAST.CDS.183.
- N-acetylneuraminate -> N-acetyl-D-mannosamine + Pyruvate in the cytosol. N-Acetylneuraminate lyase (EC 4.1.3.3), encoded by Aliivibrio_salmonicida_LFI1238__.RAST.CDS.949.
- N-acetyl-D-mannosamine + ATP -> N-acetyl-D-mannosamine 6-phosphate(2-) + ADP + H+ in the cytosol. N-Acetyl-D-Mannosamine Kinase (EC 2.7.1.60), encoded by Aliivibrio_salmonicida_LFI1238__.RAST.CDS.746.
- N-acetylneuraminate + CTP -> CMP-N-acetyl-beta-neuraminate(2-) + Diphosphate in the cytosol. CMP Sialic Acid Synthase (EC 2.7.7.43), encoded by Aliivibrio_salmonicida_LFI1238__.RAST.CDS.180 or Aliivibrio_salmonicida_LFI1238__.RAST.CDS.179 or Aliivibrio_salmonicida_LFI1238__.RAST.CDS.277 or Aliivibrio_salmonicida_LFI1238__.RAST.CDS.3185 or Aliivibrio_salmonicida_LFI1238__.RAST.CDS.276.
- UDP-N-acetyl-alpha-D-glucosamine(2-) <-> UDP-N-acetyl-D-galactosamine(2-) in the cytosol. UDP-N-Acetylglucosamine 4-Epimerase (EC 5.1.3.7), encoded by Aliivibrio_salmonicida_LFI1238__.RAST.CDS.3206 or Aliivibrio_salmonicida_LFI1238__.RAST.CDS.3228 or Aliivibrio_salmonicida_LFI1238__.RAST.CDS.3204.
- (R)-3-Hydroxytetradecanoyl-[acyl-carrier protein] + UDP-N-acetyl-alpha-D-glucosamine(2-) <-> acyl carrier protein + UDP-3-O-(3-hydroxytetradecanoyl)-N-acetylglucosamine in the cytosol. UDP-N-acetylglucosamine acyltransferase (EC 2.3.1.129), encoded by Aliivibrio_salmonicida_LFI1238__.RAST.CDS.2564.
- Phosphoenolpyruvate + UDP-N-acetyl-alpha-D-glucosamine(2-) <-> phosphate + UDP-N-acetyl-3-O-(1-carboxyvinyl)-D-glucosamine in the cytosol. UDP-N-acetylglucosamine 1-carboxyvinyltransferase (EC 2.5.1.7), encoded by Aliivibrio_salmonicida_LFI1238__.RAST.CDS.545.

Subsystem: Aminosugar metabolism